Reactions with no subsystem in Muribaculaceae bacterium sp7 (metagenomic species pangenome msp_0608) (part 3 of 3)
Subsystem of Gut microbiome atlas model msp_0608, a genome-scale metabolic model of Muribaculaceae bacterium sp7 (metagenomic species pangenome msp_0608). It holds 473 reactions.

316. Phospholipase A1 (phosphatidate, n-C16:0) (periplasm) (rxn09126), EC 3.1.1.32
   H2O + 1,2-dihexadecanoyl-sn-glycerol 3-phosphate → H+ + Palmitate + 2-hexadecanoyl-sn-glycerol 3-phosphate  (cytosol)

317. Lysophospholipase L2 (2-acylglycerophosphotidate, n-C16:0) (rxn08820), EC 3.1.1.5
   H2O + 2-hexadecanoyl-sn-glycerol 3-phosphate → H+ + Glycerol-3-phosphate + Palmitate  (cytosol)

318. Phospholipase A2 (phosphatidate, n-C16:0) (periplasm) (rxn09147), EC 3.1.1.4
   H2O + 1,2-dihexadecanoyl-sn-glycerol 3-phosphate → H+ + Palmitate + 1-hexadecanoyl-sn-glycerol 3-phosphate  (cytosol)

319. 1-hexadecanoyl-sn-glycerol 3-phosphate O-acyltransferase (n-C16:0) (rxn08086), EC 2.3.1.51
   Palmitoyl-ACP + 1-hexadecanoyl-sn-glycerol 3-phosphate → ACP + 1,2-dihexadecanoyl-sn-glycerol 3-phosphate  (cytosol)

320. Lysophospholipase L1 (2-acylglycerophosphotidate, n-C16:0) (periplasm) (rxn08799), EC 3.1.1.5
   H2O + 1-hexadecanoyl-sn-glycerol 3-phosphate → H+ + Glycerol-3-phosphate + Palmitate  (cytosol)

321. palmitoyl-1-acylglycerol-3-phosphate O-acyltransferase (rxn10211), EC 2.3.1.51
   Palmitoyl-CoA + 1-hexadecanoyl-sn-glycerol 3-phosphate → CoA + 1,2-dihexadecanoyl-sn-glycerol 3-phosphate  (cytosol)

322. diacylglycerol kinase (n-C16:1) (rxn08298), EC 2.7.1.107
   ATP + 1,2-Diacyl-sn-glycerol dihexadec-9-enoyl → ADP + 1,2-dihexadec-9-enoyl-sn-glycerol 3-phosphate  (cytosol)

323. CDP-diacylglycerol synthetase (n-C16:1) (rxn08310), EC 2.7.7.41
   CTP + 1,2-dihexadec-9-enoyl-sn-glycerol 3-phosphate ⇌ PPi + CDP-1,2-dihexadec-9-enoylglycerol  (cytosol)

324. Phosphatidylserine syntase (n-C16:1) (rxn09209), EC 2.7.8.8
   L-Serine + CDP-1,2-dihexadec-9-enoylglycerol → CMP + H+ + phosphatidylserine dihexadec-9-enoyl  (cytosol)

325. Phosphatidylserine decarboxylase (n-C16:1) (rxn09201), EC 4.1.1.65
   2 H+ + phosphatidylserine dihexadec-9-enoyl ⇌ CO2 + phosphatidylethanolamine dihexadec-9enoyl  (cytosol)

326. cyclopropane fatty acid synthase (Phosphatidylethanolamine, n-C16:0) (rxn08206), EC 2.1.1.79
   2 S-Adenosyl-L-methionine + phosphatidylethanolamine dihexadec-9enoyl → 2 S-Adenosyl-homocysteine + 3 H+ + cyclopropane phosphatidylethanolamine dihexadec-9,10-cyclo-anoyl  (cytosol)

327. Phospholipase A1 (phosphatidylethanolamine, n-C16:1) (periplasm) (rxn09134), EC 3.1.1.32
   H2O + phosphatidylethanolamine dihexadec-9enoyl → H+ + hexadecenoate + 2-Acyl-sn-glycero-3-phosphoethanolamine hexadec-9-enoyl  (cytosol)

328. Lysophospholipase L2 (2-acylglycerophosphoethanolamine, n-C16:1) (rxn08842), EC 3.1.1.5
   H2O + 2-Acyl-sn-glycero-3-phosphoethanolamine hexadec-9-enoyl → H+ + Glycerophosphoethanolamine + hexadecenoate  (cytosol)

329. Phospholipase A2 (phosphatidylethanolamine, n-C16:1) (periplasm) (rxn09155), EC 3.1.1.4
   H2O + phosphatidylethanolamine dihexadec-9enoyl → H+ + hexadecenoate + 1-Acyl-sn-glycero-3-phosphoethanolamine hexadec-9-enoyl  (cytosol)

330. Lysophospholipase L1 (2-acylglycerophosphoethanolamine, n-C16:1) (periplasm) (rxn08807), EC 3.1.1.5
   H2O + 1-Acyl-sn-glycero-3-phosphoethanolamine hexadec-9-enoyl → H+ + Glycerophosphoethanolamine + hexadecenoate  (cytosol)

331. Phospholipase A1 (phosphatidate, n-C16:1) (periplasm) (rxn09127), EC 3.1.1.32
   H2O + 1,2-dihexadec-9-enoyl-sn-glycerol 3-phosphate → H+ + hexadecenoate + 2-hexadec-9-enoyl-sn-glycerol 3-phosphate  (cytosol)

332. Lysophospholipase L2 (2-acylglycerophosphotidate, n-C16:1) (rxn08821), EC 3.1.1.5
   H2O + 2-hexadec-9-enoyl-sn-glycerol 3-phosphate → H+ + Glycerol-3-phosphate + hexadecenoate  (cytosol)

333. Phospholipase A2 (phosphatidate, n-C16:1) (periplasm) (rxn09148), EC 3.1.1.4
   H2O + 1,2-dihexadec-9-enoyl-sn-glycerol 3-phosphate → H+ + hexadecenoate + 1-hexadec-9-enoyl-sn-glycerol 3-phosphate  (cytosol)

334. 1-hexadec-7-enoyl-sn-glycerol 3-phosphate O-acyltransferase (n-C16:1) (rxn08087), EC 2.3.1.51
   Hexadecenoyl-ACP + 1-hexadec-9-enoyl-sn-glycerol 3-phosphate → ACP + 1,2-dihexadec-9-enoyl-sn-glycerol 3-phosphate  (cytosol)

335. Lysophospholipase L1 (2-acylglycerophosphotidate, n-C16:1) (periplasm) (rxn08800), EC 3.1.1.5
   H2O + 1-hexadec-9-enoyl-sn-glycerol 3-phosphate → H+ + Glycerol-3-phosphate + hexadecenoate  (cytosol)

336. diacylglycerol kinase (n-C18:0) (rxn08299), EC 2.7.1.107
   ATP + 1,2-Diacyl-sn-glycerol dioctadecanoyl → ADP + 1,2-dioctadecanoyl-sn-glycerol 3-phosphate  (cytosol)

337. diacylglycerol kinase (n-C18:1) (rxn08300), EC 2.7.1.107
   ATP + 1,2-Diacyl-sn-glycerol dioctadec-11-enoyl → ADP + 1,2-dioctadec-11-enoyl-sn-glycerol 3-phosphate  (cytosol)

338. enoyl-[acyl-carrier-protein] reductase (NADH) (n-C12:1) (rxn08386), EC 1.3.1.9
   NADH + H+ + trans-3-cis-5-dodecenoyl-[acyl-carrier protein] → NAD + cis-dodec-5-enoyl-[acyl-carrier protein]  (cytosol)

339. 3-oxoacyl-[acyl-carrier-protein] synthase (n-C14:1) (rxn07998), EC 2.3.1.41
   H+ + Malonyl-acyl-carrierprotein- + cis-dodec-5-enoyl-[acyl-carrier protein] → CO2 + ACP + 3-oxo-cis-myristol-7-eoyl-[acyl-carrier protein]  (cytosol)

340. 3-oxoacyl-[acyl-carrier-protein] reductase (n-C14:1) (rxn07989), EC 1.1.1.100
   NADPH + H+ + 3-oxo-cis-myristol-7-eoyl-[acyl-carrier protein] → NADP + (R)-3-hydroxy-cis-myristol-7-eoyl-[acyl-carrier protein]  (cytosol)

341. enoyl-[acyl-carrier-protein] reductase (NADH) (n-C14:1) (rxn08390), EC 1.3.1.9
   NADH + H+ + trans-3-cis-7-myristoleoyl-[acyl-carrier protein] → NAD + Tetradecenoyl-ACP  (cytosol)

342. 3-oxoacyl-[acyl-carrier-protein] synthase (n-C16:1) (rxn08000), EC 2.3.1.41
   H+ + Malonyl-acyl-carrierprotein- + Tetradecenoyl-ACP → CO2 + ACP + 3-oxo-cis-palm-9-eoyl-[acyl-carrier protein]  (cytosol)

343. 3-oxoacyl-[acyl-carrier-protein] reductase (n-C16:1) (rxn07991), EC 1.1.1.100
   NADPH + H+ + 3-oxo-cis-palm-9-eoyl-[acyl-carrier protein] → NADP + (R)-3-hydroxy-cis-palm-9-eoyl-[acyl-carrier protein]  (cytosol)

344. fatty-acyl-ACP hydrolase (rxn08435), EC 3.1.2.14
   H2O + Tetradecenoyl-ACP → H+ + ACP + tetradecenoate  (cytosol)

345. enoyl-[acyl-carrier-protein] reductase (NADH) (n-C16:1) (rxn08394), EC 1.3.1.9
   NADH + H+ + trans-3-cis-9-palmitoleoyl-[acyl-carrier protein] → NAD + Hexadecenoyl-ACP  (cytosol)

346. 3-oxoacyl-[acyl-carrier-protein] synthase (n-C18:1) (rxn08002), EC 2.3.1.41
   H+ + Malonyl-acyl-carrierprotein- + Hexadecenoyl-ACP → CO2 + ACP + 3-oxo-cis-vacc-11-enoyl-[acyl-carrier protein]  (cytosol)

347. 3-oxoacyl-[acyl-carrier-protein] reductase (n-C18:1) (rxn07993), EC 1.1.1.100
   NADPH + H+ + 3-oxo-cis-vacc-11-enoyl-[acyl-carrier protein] → NADP + (R)-3-hydroxy-cis-vacc-11-enoyl-[acyl-carrier protein]  (cytosol)

348. fatty-acyl-ACP hydrolase (rxn08437), EC 3.1.2.14
   H2O + Hexadecenoyl-ACP → H+ + ACP + hexadecenoate  (cytosol)

349. enoyl-[acyl-carrier-protein] reductase (NADH) (n-C18:0) (rxn08396), EC 1.3.1.9
   NADH + H+ + trans-octadec-2-enoyl-[acyl-carrier protein] → NAD + Octadecanoyl-ACP  (cytosol)

350. enoyl-[acyl-carrier-protein] reductase (NADH) (n-C18:1) (rxn08398), EC 1.3.1.9
   NADH + H+ + trans-3-cis-11-vacceoyl-[acyl-carrier protein] → NAD + Octadecenoyl-ACP  (cytosol)

351. fatty-acyl-ACP hydrolase (rxn09455), EC 3.1.2.14
   H2O + Octadecenoyl-ACP → H+ + ACP + octadecenoate  (cytosol)

352. 3-hydroxyacyl-CoA dehydratase (3-hydroxyoctadecanoyl-CoA) (rxn08413), EC 4.2.1.17
   H2O + (2E)-Octadecenoyl-CoA → (S)-3-Hydroxyoctadecanoyl-CoA  (cytosol)

353. fatty-acid-CoA ligase (decanoate transport via vectoral Co-A coupling) (rxn08448), EC 6.2.1.3
   ATP + CoA + H+ + Decanoate → PPi + AMP + Decanoyl-CoA  (cytosol)

354. fatty-acid-CoA ligase (hexanoate transport via vectoral Co-A coupling) (rxn08456), EC 6.2.1.3
   ATP + CoA + H+ + Hexanoate → PPi + AMP + Hexanoyl-CoA  (cytosol)

355. fatty-acid-CoA ligase (octanoate transport via vectoral Co-A coupling) (rxn08457), EC 6.2.1.3
   ATP + CoA + H+ + octanoate → PPi + AMP + Octanoyl-CoA  (cytosol)

356. Glycerophosphodiester phosphodiesterase (Glycerophosphoserine) (rxn08668), EC 3.1.4.46
   H2O + Glycerophosphoserine → L-Serine + Glycerol-3-phosphate  (cytosol)

357. Phosphatidylserine syntase (Ecoli) (rxn10111), EC 2.7.8.8
   L-Serine + CDP-diacylglycerol → CMP + phosphatidylserine (Ecoli)  (cytosol)

358. Phosphatidylserine decarboxylase (Ecoli) (rxn10110), EC 4.1.1.65
   H+ + phosphatidylserine (Ecoli) → CO2 + Phosphatidylethanolamine (Ecoli)  (cytosol)

359. Lysyl-tRNA synthetase (rxn08857), EC 6.1.1.6
   ATP + L-Lysine + H+ + tRNA(Lys) → PPi + AMP + L-Lysine-tRNA (Lys)  (cytosol)

360. murein L,D-carboxypeptidase (murein5px4p) (periplasm) (rxn08926), EC 3.4.17.13
   H2O + two disacharide linked murein units, pentapeptide crosslinked tetrapeptide (A2pm->D-ala) (middle of chain) ⇌ Ala-Ala + two disacharide linked murein units, tripeptide crosslinked tetrapeptide (A2pm->D-ala) (middle of chain)  (cytosol)

361. murein L,D-carboxypeptidase (murein5p5p) (periplasm) (rxn08928), EC 3.4.17.13
   H2O + two linked disacharide pentapeptide murein units (uncrosslinked, middle of chain) ⇌ Ala-Ala + two linked disacharide pentapeptide and tripeptide murein units (uncrosslinked, middle of chain)  (cytosol)

362. murein L,D-carboxypeptidase (murein5px3p) (periplasm) (rxn08930), EC 3.4.17.13
   H2O + two disacharide linked murein units, pentapeptide corsslinked tripeptide (A2pm->A2pm) (middle of chain) ⇌ Ala-Ala + two disacharide linked murein units, tripeptide crosslinked tripeptide (A2pm->A2pm) (middle of chain)  (cytosol)

363. 5'-nucleotidase (dIMP) (rxn09010), EC 3.1.3.5
   H2O + dIMP → Phosphate + H+ + Deoxyinosine  (cytosol)

364. Nucleoside triphosphate tripolyhydrolase (rxn09016), EC 3.1.5.1
   H2O + GTP → H+ + Guanosine + Triphosphate  (cytosol)

365. Phospholipase A1 (phosphatidylglycerol, n-C12:0) (periplasm) (rxn09137), EC 3.1.1.32
   H2O + Phosphatidylglycerol didodecanoyl → H+ + ddca + 2-Acyl-sn-glycero-3-phosphoglycerol dodecanoyl  (cytosol)

366. Lysophospholipase L2 (2-acylglycerophosphoglycerol, n-C12:0) (rxn08845), EC 3.1.1.5
   H2O + 2-Acyl-sn-glycero-3-phosphoglycerol dodecanoyl → H+ + ddca + Glycerophosphoglycerol  (cytosol)

367. Glycerophosphodiester phosphodiesterase (Glycerophosphoglycerol) (rxn08669), EC 3.1.4.46
   H2O + Glycerophosphoglycerol → Glycerol-3-phosphate + Glycerol  (cytosol)

368. Phospholipase A1 (phosphatidylglycerol, n-C14:0) (periplasm) (rxn09138), EC 3.1.1.32
   H2O + Phosphatidylglycerol ditetradecanoyl → H+ + Myristic acid + 2-Acyl-sn-glycero-3-phosphoglycerol tetradecanoyl  (cytosol)

369. Lysophospholipase L2 (2-acylglycerophosphoglycerol, n-C14:0) (rxn08846), EC 3.1.1.5
   H2O + 2-Acyl-sn-glycero-3-phosphoglycerol tetradecanoyl → H+ + Glycerophosphoglycerol + Myristic acid  (cytosol)

370. Phospholipase A1 (phosphatidylglycerol, n-C14:1) (periplasm) (rxn09139), EC 3.1.1.32
   H2O + Phosphatidylglycerol ditetradec-7-enoyl → H+ + tetradecenoate + 2-Acyl-sn-glycero-3-phosphoglycerol tetradec-7-enoyl  (cytosol)

371. Lysophospholipase L2 (2-acylglycerophosphoglycerol, n-C14:1) (rxn08847), EC 3.1.1.5
   H2O + 2-Acyl-sn-glycero-3-phosphoglycerol tetradec-7-enoyl → H+ + Glycerophosphoglycerol + tetradecenoate  (cytosol)

372. Phospholipase A1 (phosphatidylglycerol, n-C16:0) (periplasm) (rxn09140), EC 3.1.1.32
   H2O + Phosphatidylglycerol dihexadecanoyl → H+ + Palmitate + 2-Acyl-sn-glycero-3-phosphoglycerol hexadecanoyl  (cytosol)

373. Lysophospholipase L2 (2-acylglycerophosphoglycerol, n-C16:0) (rxn08848), EC 3.1.1.5
   H2O + 2-Acyl-sn-glycero-3-phosphoglycerol hexadecanoyl → H+ + Palmitate + Glycerophosphoglycerol  (cytosol)

374. Phospholipase A1 (phosphatidylglycerol, n-C16:1) (periplasm) (rxn09141), EC 3.1.1.32
   H2O + Phosphatidylglycerol dihexadec-9-enoyl → H+ + hexadecenoate + 2-Acyl-sn-glycero-3-phosphoglycerol hexadec-9-enoyl  (cytosol)

375. Lysophospholipase L2 (2-acylglycerophosphoglycerol, n-C16:1) (rxn08849), EC 3.1.1.5
   H2O + 2-Acyl-sn-glycero-3-phosphoglycerol hexadec-9-enoyl → H+ + Glycerophosphoglycerol + hexadecenoate  (cytosol)

376. Phospholipase A1 (phosphatidylglycerol, n-C18:0) (periplasm) (rxn09142), EC 3.1.1.32
   H2O + Phosphatidylglycerol dioctadecanoyl → H+ + ocdca + 2-Acyl-sn-glycero-3-phosphoglycerol octadecanoyl  (cytosol)

377. Lysophospholipase L2 (2-acylglycerophosphoglycerol, n-C18:0) (rxn08850), EC 3.1.1.5
   H2O + 2-Acyl-sn-glycero-3-phosphoglycerol octadecanoyl → H+ + ocdca + Glycerophosphoglycerol  (cytosol)

378. Phospholipase A1 (phosphatidylglycerol, n-C18:1) (periplasm) (rxn09143), EC 3.1.1.32
   H2O + Phosphatidylglycerol dioctadec-11-enoyl → H+ + octadecenoate + 2-Acyl-sn-glycero-3-phosphoglycerol octadec-11-enoyl  (cytosol)

379. Lysophospholipase L2 (2-acylglycerophosphoglycerol, n-C18:1) (rxn08851), EC 3.1.1.5
   H2O + 2-Acyl-sn-glycero-3-phosphoglycerol octadec-11-enoyl → H+ + Glycerophosphoglycerol + octadecenoate  (cytosol)

380. Phospholipase A2 (phosphatidylglycerol, n-C12:0) (periplasm) (rxn09158), EC 3.1.1.4
   H2O + Phosphatidylglycerol didodecanoyl → H+ + ddca + 1-Acyl-sn-glycero-3-phosphoglycerol dodecanoyl  (cytosol)

381. Lysophospholipase L1 (2-acylglycerophosphoglycerol, n-C12:0) (periplasm) (rxn08810), EC 3.1.1.5
   H2O + 1-Acyl-sn-glycero-3-phosphoglycerol dodecanoyl → H+ + ddca + Glycerophosphoglycerol  (cytosol)

382. Phospholipase A2 (phosphatidylglycerol, n-C14:0) (periplasm) (rxn09159), EC 3.1.1.4
   H2O + Phosphatidylglycerol ditetradecanoyl → H+ + Myristic acid + 1-Acyl-sn-glycero-3-phosphoglycerol tetradecanoyl  (cytosol)

383. Lysophospholipase L1 (2-acylglycerophosphoglycerol, n-C14:0) (periplasm) (rxn08811), EC 3.1.1.5
   H2O + 1-Acyl-sn-glycero-3-phosphoglycerol tetradecanoyl → H+ + Glycerophosphoglycerol + Myristic acid  (cytosol)

384. Phospholipase A2 (phosphatidylglycerol, n-C14:1) (periplasm) (rxn09160), EC 3.1.1.4
   H2O + Phosphatidylglycerol ditetradec-7-enoyl → H+ + tetradecenoate + 1-Acyl-sn-glycero-3-phosphoglycerol tetradec-7-enoyl  (cytosol)

385. Lysophospholipase L1 (2-acylglycerophosphoglycerol, n-C14:1) (periplasm) (rxn08812), EC 3.1.1.5
   H2O + 1-Acyl-sn-glycero-3-phosphoglycerol tetradec-7-enoyl → H+ + Glycerophosphoglycerol + tetradecenoate  (cytosol)

386. Phospholipase A2 (phosphatidylglycerol, n-C16:0) (periplasm) (rxn09161), EC 3.1.1.4
   H2O + Phosphatidylglycerol dihexadecanoyl → H+ + Palmitate + 1-Acyl-sn-glycero-3-phosphoglycerol hexadecanoyl  (cytosol)

387. Lysophospholipase L1 (2-acylglycerophosphoglycerol, n-C16:0) (periplasm) (rxn08813), EC 3.1.1.5
   H2O + 1-Acyl-sn-glycero-3-phosphoglycerol hexadecanoyl → H+ + Palmitate + Glycerophosphoglycerol  (cytosol)

388. Phospholipase A2 (phosphatidylglycerol, n-C16:1) (periplasm) (rxn09162), EC 3.1.1.4
   H2O + Phosphatidylglycerol dihexadec-9-enoyl → H+ + hexadecenoate + 1-Acyl-sn-glycero-3-phosphoglycerol hexadec-9-enoyl  (cytosol)

389. Lysophospholipase L1 (2-acylglycerophosphoglycerol, n-C16:1) (periplasm) (rxn08814), EC 3.1.1.5
   H2O + 1-Acyl-sn-glycero-3-phosphoglycerol hexadec-9-enoyl → H+ + Glycerophosphoglycerol + hexadecenoate  (cytosol)

390. Phospholipase A2 (phosphatidylglycerol, n-C18:0) (periplasm) (rxn09163), EC 3.1.1.4
   H2O + Phosphatidylglycerol dioctadecanoyl → H+ + ocdca + 1-Acyl-sn-glycero-3-phosphoglycerol octadecanoyl  (cytosol)

391. Lysophospholipase L1 (2-acylglycerophosphoglycerol, n-C18:0) (periplasm) (rxn08815), EC 3.1.1.5
   H2O + 1-Acyl-sn-glycero-3-phosphoglycerol octadecanoyl → H+ + ocdca + Glycerophosphoglycerol  (cytosol)

392. Phospholipase A2 (phosphatidylglycerol, n-C18:1) (periplasm) (rxn09164), EC 3.1.1.4
   H2O + Phosphatidylglycerol dioctadec-11-enoyl → H+ + octadecenoate + 1-Acyl-sn-glycero-3-phosphoglycerol octadec-11-enoyl  (cytosol)

393. Lysophospholipase L1 (2-acylglycerophosphoglycerol, n-C18:1) (periplasm) (rxn08816), EC 3.1.1.5
   H2O + 1-Acyl-sn-glycero-3-phosphoglycerol octadec-11-enoyl → H+ + Glycerophosphoglycerol + octadecenoate  (cytosol)

394. UDP-N-acetyl-D-galactosamine pyrophosphohydrolase (periplasm) (rxn09340), EC 3.6.1.45
   H2O + UDP-N-acetyl-D-galactosamine → UMP + N-Acetyl-D-galactosamine 1-phosphate  (cytosol)

395. N-acetyl-D-galactosamine 1-phosphatase (periplasm) (rxn08035), EC 3.1.3.10
   H2O + N-Acetyl-D-galactosamine 1-phosphate → Phosphate + H+ + N-Acetyl-D-chondrosamine  (cytosol)

396. UDP-N-acetyl-D-glucosamine pyrophosphohydrolase (periplasm) (rxn09341), EC 3.6.1.45
   H2O + UDP-N-acetylglucosamine → UMP + N-Acetyl-D-glucosamine1-phosphate  (cytosol)

397. N-acetyl-D-glucosamine 1-phosphatase (periplasm) (rxn08038), EC 3.1.3.10
   H2O + N-Acetyl-D-glucosamine1-phosphate → Phosphate + H+ + N-Acetyl-D-glucosamine  (cytosol)

398. ATP:N-acetyl-D-glucosamine 1-phosphotransferase (rxn13990), EC 2.7.1.162
   ATP + N-Acetyl-D-glucosamine ⇌ ADP + N-Acetyl-D-glucosamine1-phosphate  (cytosol)

399. UDPgalactose pyrophosphohydrolase (rxn09348), EC 3.6.1.45
   H2O + UDP-galactose → UMP + D-Galactose 1-phosphate  (cytosol)

400. D-galactose 1-phosphatase (rxn08571), EC 3.1.3.10
   H2O + D-Galactose 1-phosphate → Phosphate + H+ + Galactose  (cytosol)

401. UDP-D-glucuronate pyrophosphohydrolase (periplasm) (rxn09355), EC 3.6.1.45
   H2O + UDPglucuronate → UMP + D-Glucuronate 1-phosphate  (cytosol)

402. 1,4-alpha-glucan branching enzyme (rxn09399), EC 2.4.1.18
   Amylose ⇌ Glycogen  (cytosol)

403. cpd00155 phosphorylase (rxn05740), EC 2.4.1.1
   Phosphate + H+ + Glycogen ⇌ Glucose-1-phosphate + glycogen(n-1)  (cytosol)

404. glycogen phosphorylase (rxn10363), EC 2.4.1.1
   Phosphate + H+ + branching glycogen ⇌ Glucose-1-phosphate + glycogen(n-1)branch  (cytosol)

405. glycogen synthase (ADPGlc) (rxn08615), EC 2.4.1.21
   ADPglucose + glycogen(n-1) ⇌ ADP + Glycogen  (cytosol)

406. 1,4-alpha-glucan branching enzyme (glycogen -> bglycogen) (rxn08605), EC 2.4.1.18
   Glycogen ⇌ branching glycogen  (cytosol)

407. glycogen synthase (UDPGlc) (rxn09398), EC 2.4.1.11
   UDP-glucose + glycogen(n-1) ⇌ UDP + Glycogen  (cytosol)

408. fatty-acid--CoA ligase (n-C26:0), peroxisomal (rxn09445), EC 6.2.1.3
   ATP + CoA + H+ + hexacosanoate → PPi + AMP + Hexacosanoyl-CoA  (cytosol)

409. fatty-acid--CoA ligase (n-C24:0), peroxisomal (rxn09446), EC 6.2.1.3
   ATP + CoA + H+ + tetracosanoate → PPi + AMP + Lignoceroyl-CoA  (cytosol)

410. fatty-acyl-ACP hydrolase (rxn09454), EC 3.1.2.14
   H2O + Octadecynoyl-ACP → H+ + ACP + octadecynoate  (cytosol)

411. fatty-acid--CoA ligase (octadecynoate) (rxn09447), EC 6.2.1.3
   ATP + CoA + H+ + octadecynoate → PPi + AMP + Octadecynoyl-CoA  (cytosol)

412. 3-hydroxyacyl-CoA dehydratase (3-hydroxyhexacosyl-CoA), peroxisomal (rxn09473), EC 4.2.1.17
   H2O + trans-Hexacos-2-enoyl-CoA ⇌ (S)-3-Hydroxyhexacosyl-CoA  (cytosol)

413. NADH dehydrogenase, mitochondrial (rxn09523), EC 1.6.99.3
   NADH + H+ + Ubiquinone-6 → NAD + Ubiquinol-6  (cytosol)

414. biotin synthase (rxn09531), EC 2.8.1.6
   S + Dethiobiotin → 2 H+ + BIOT  (cytosol)

415. ATP adenylyltransferase (rxn09564), EC 2.7.7.53
   GDP + GTP ⇌ Phosphate + H+ + GppppG  (cytosol)

416. ATP adenylyltransferase (rxn09565), EC 2.7.7.53
   Phosphate + H+ + P1-(5'-adenosyl),P4-(5'-guanosyl) tetraphosphate → ADP + GTP  (cytosol)

417. mevalonate kinase (gtp) (rxn09615), EC 2.7.1.36
   GTP + Mevalonic acid → GDP + 5-phosphomevalonate  (cytosol)

418. 4-amino-5-hydroxymethyl-2-methylpyrimidine synthetase (rxn09633)
   AIR → Phosphate + Glycolaldehyde + Toxopyrimidine  (cytosol)

419. cytosine 5-methyltransferase (rxn09888), EC 2.1.1.37
   S-Adenosyl-L-methionine + Cytosine → S-Adenosyl-homocysteine + H+ + 5-Methylcytosine  (cytosol)

420. alpha-amylase (rxn09952), EC 3.2.1.1
   Starch ⇌ Dextrin  (cytosol)

421. alpha-N-arabinofuranosidase (rxn09988), EC 3.2.1.55
   2 H2O + Arabinan ⇌ 3 L-Arabinose  (cytosol)

422. b-ketoacyl synthetase (Anteiso-C17:1) (rxn10026), EC 2.3.1.41
   11 NADPH + 16 H+ + 6 Malonyl-CoA + 2-Methylbutyryl-CoA ⇌ 5 H2O + 11 NADP + 7 CoA + 6 CO2 + Fatty acid (Anteiso-C17:1)  (cytosol)

423. fatty-acid--CoA ligase (anteiso-C17:1) (rxn10020), EC 6.2.1.3
   ATP + CoA + Fatty acid (Anteiso-C17:1) → PPi + AMP + Anteiso-C17:1 CoA  (cytosol)

424. b-ketoacyl synthetase (Iso-C16:1) (rxn10034), EC 2.3.1.41
   11 NADPH + 16 H+ + 6 Malonyl-CoA + Isobutyryl-CoA ⇌ 5 H2O + 11 NADP + 7 CoA + 6 CO2 + Fatty acid (Iso-C16:1)  (cytosol)

425. fatty-acid--CoA ligase (Iso-C16:1) (rxn10019), EC 6.2.1.3
   ATP + CoA + Fatty acid (Iso-C16:1) → PPi + AMP + Iso-C16:1 CoA  (cytosol)

426. b-ketoacyl synthetase (Iso-C17:1) (rxn10038), EC 2.3.1.41
   11 NADPH + 16 H+ + 6 Malonyl-CoA + Isovaleryl-CoA ⇌ 5 H2O + 11 NADP + 7 CoA + 6 CO2 + Fatty acid (Iso-C17:1)  (cytosol)

427. fatty-acid--CoA ligase (Iso-C17:1) (rxn10021), EC 6.2.1.3
   ATP + CoA + Fatty acid (Iso-C17:1) → PPi + AMP + Iso-C17:1 CoA  (cytosol)

428. dCMP deaminase (CMP) (rxn10054), EC 3.5.4.12
   H2O + CMP + H+ → NH3 + UMP  (cytosol)

429. NAD kinase (GTP) (rxn10056), EC 2.7.1.23
   NAD + GTP → NADP + GDP  (cytosol)

430. NAD kinase (dGTP) (rxn10058), EC 2.7.1.23
   NAD + dGTP → NADP + dGDP  (cytosol)

431. rxn90002, EC 2.7.2.3
   H+ + 3-Phosphoglycerate + dGTP ⇌ 1,3-Bisphospho-D-glycerate + dGDP  (cytosol)

432. rxn90003, EC 2.7.2.3
   H+ + dATP + 3-Phosphoglycerate ⇌ dADP + 1,3-Bisphospho-D-glycerate  (cytosol)

433. NAD kinase (dTTP) (rxn10060), EC 2.7.1.23
   NAD + TTP → NADP + dTDP  (cytosol)

434. cob(I)alamin adenosyltransferase (rxn10091), EC 2.5.1.17
   H2O + ATP + Cbl ⇌ Phosphate + PPi + Calomide  (cytosol)

435. CDP-glycerol:poly(glycerophosphate) glycerophosphotransferase (rxn10192), EC 2.7.8.12
   45 CDPglycerol + N-Acetyl-beta-D-mannosaminyl-1,4-N-acetyl-D- glucosaminyldiphosphoundecaprenol → 45 CMP + Prenol-45n teichoic acid  (cytosol)

436. isoheptadecanoyl-phosphatidylserine decarboxylase (rxn10232), EC 4.1.1.65
   CO2 + Diisoheptadecanoylphosphatidylethanolamine → 2 H+ + Diisoheptadecanoylphosphatidylserine  (cytosol)

437. anteisoheptadecanoyl-phosphatidylserine decarboxylase (rxn10233), EC 4.1.1.65
   CO2 + Dianteisoheptadecanoylphosphatidylethanolamine → 2 H+ + Dianteisoheptadecanoylphosphatidylserine  (cytosol)

438. isotetradecanoyl-phosphatidylserine decarboxylase (rxn10234), EC 4.1.1.65
   CO2 + Diisotetradecanoylphosphatidylethanolamine → 2 H+ + Diisotetradecanoylphosphatidylserine  (cytosol)

439. isopentadecanoyl-phosphatidylserine decarboxylase (rxn10235), EC 4.1.1.65
   CO2 + Diisopentadecanoylphosphatidylethanolamine → 2 H+ + Diisopentadecanoylphosphatidylserine  (cytosol)

440. anteisopentadecanoyl-phosphatidylserine decarboxylase (rxn10236), EC 4.1.1.65
   CO2 + Dianteisopentadecanoylphosphatidylethanolamine → 2 H+ + Dianteisopentadecanoylphosphatidylserine  (cytosol)

441. isohexadecanoyl-phosphatidylserine decarboxylase (rxn10237), EC 4.1.1.65
   CO2 + Diisohexadecanoylphosphatidylethanolamine → 2 H+ + Diisohexadecanoylphosphatidylserine  (cytosol)

442. isoheptadecanoyl-Diacylglycerol kinase (rxn10253), EC 2.7.1.107
   ATP + 1,2-Diisoheptadecanoyl-sn-glycerol → ADP + 1,2-diisoheptadecanoyl-sn-glycerol 3-phosphate  (cytosol)

443. anteisoheptadecanoyl-Diacylglycerol kinase (rxn10254), EC 2.7.1.107
   ATP + 1,2-Dianteisoheptadecanoyl-sn-glycerol → ADP + 1,2-dianteisoheptadecanoyl-sn-glycerol 3-phosphate  (cytosol)

444. isotetradecanoyl-Diacylglycerol kinase (rxn10255), EC 2.7.1.107
   ATP + 1,2-Diisotetradecanoyl-sn-glycerol → ADP + 1,2-diisotetradecanoyl-sn-glycerol 3-phosphate  (cytosol)

445. isopentadecanoyl-Diacylglycerol kinase (rxn10256), EC 2.7.1.107
   ATP + 1,2-Diisopentadecanoyl-sn-glycerol → ADP + 1,2-diisopentadecanoyl-sn-glycerol 3-phosphate  (cytosol)

446. anteisopentadecanoyl-Diacylglycerol kinase (rxn10257), EC 2.7.1.107
   ATP + 1,2-Dianteisopentadecanoyl-sn-glycerol → ADP + 1,2-dianteisopentadecanoyl-sn-glycerol 3-phosphate  (cytosol)

447. isohexadecanoyl-Diacylglycerol kinase (rxn10258), EC 2.7.1.107
   ATP + 1,2-Diisohexadecanoyl-sn-glycerol → ADP + 1,2-diisohexadecanoyl-sn-glycerol 3-phosphate  (cytosol)

448. palmitoyl-lipoteichoic acid synthesis (n=24), linked, unsubstituted (rxn10289), EC 2.7.8.12
   24 CDPglycerol + Diglucosyl-1,2 dipalmitoylglycerol → 24 CMP + Palmitoyllipoteichoic acid (n=24), linked, unsubstituted  (cytosol)

449. myristoyl-lipoteichoic acid synthesis (n=24), linked, unsubstituted (rxn10290), EC 2.7.8.12
   24 CDPglycerol + Diglucosyl-1,2 dimyristoylglycerol → 24 CMP + Myristoyllipoteichoic acid (n=24), linked, unsubstituted  (cytosol)

450. stearoyl-lipoteichoic acid synthesis (n=24), linked, unsubstituted (rxn10291), EC 2.7.8.12
   24 CDPglycerol + Diglucosyl-1,2 distearoylglycerol → 24 CMP + Stearoyllipoteichoic acid (n=24), linked, unsubstituted  (cytosol)

451. isoheptadecanoyl-lipoteichoic acid synthesis (n=24), linked, unsubstituted (rxn10292), EC 2.7.8.12
   24 CDPglycerol + Diglucosyl-1,2 diisoheptadecanoylglycerol → 24 CMP + Isoheptadecanoyllipoteichoic acid (n=24), linked, unsubstituted  (cytosol)

452. anteisoheptadecanoyl-lipoteichoic acid synthesis (n=24), linked, unsubstituted (rxn10293), EC 2.7.8.12
   24 CDPglycerol + Diglucosyl-1,2 dianteisoheptadecanoylglycerol → 24 CMP + Anteisoheptadecanoyllipoteichoic acid (n=24), linked, unsubstituted  (cytosol)

453. isotetradecanoyl-lipoteichoic acid synthesis (n=24), linked, unsubstituted (rxn10294), EC 2.7.8.12
   24 CDPglycerol + Diglucosyl-1,2 diisotetradecanoylglycerol → 24 CMP + Isotetradecanoyllipoteichoic acid (n=24), linked, unsubstituted  (cytosol)

454. isopentadecanoyl-lipoteichoic acid synthesis (n=24), linked, unsubstituted (rxn10295), EC 2.7.8.12
   24 CDPglycerol + Diglucosyl-1,2 diisopentadecanoylglycerol → 24 CMP + Isopentadecanoyllipoteichoic acid (n=24), linked, unsubstituted  (cytosol)

455. anteisopentadecanoyl-lipoteichoic acid synthesis (n=24), linked, unsubstituted (rxn10296), EC 2.7.8.12
   24 CDPglycerol + Diglucosyl-1,2 dianteisopentadecanoylglycerol → 24 CMP + Anteisopentadecanoyllipoteichoic acid (n=24), linked, unsubstituted  (cytosol)

456. isohexadecanoyl-lipoteichoic acid synthesis (n=24), linked, unsubstituted (rxn10297), EC 2.7.8.12
   24 CDPglycerol + Diglucosyl-1,2 diisohexadecanoylglycerol → 24 CMP + Isohexadecanoyllipoteichoic acid (n=24), linked, unsubstituted  (cytosol)

457. S-Adenosyl-L-methionine:tRNA (guanine-N1-)-methyltransferase (rxn11548), EC 2.1.1.31
   S-Adenosyl-L-methionine + tRNA guanine → S-Adenosyl-homocysteine + H+ + tRNA containing N1-methylguanine  (cytosol)

458. S-Adenosyl-L-methionine:tRNA (guanine-N7-)-methyltransferase (rxn11550), EC 2.1.1.33
   S-Adenosyl-L-methionine + tRNA guanine → S-Adenosyl-homocysteine + tRNA containing N7-methylguanine  (cytosol)

459. S-Adenosyl-L-methionine:tRNA (guanosine-2'-O-)-methyltransferase (rxn11564), EC 2.1.1.34
   S-Adenosyl-L-methionine + tRNA guanine → S-Adenosyl-homocysteine + H+ + tRNA containing 2'-O-methylguanosine  (cytosol)

460. 4-(phosphonooxy)threonine:NAD oxidoreductase (rxn11663), EC 1.1.1.262
   NAD + 4-(Phosphonooxy)-threonine ⇌ NADH + CO2 + 3-Amino-2-oxopropyl phosphate  (cytosol)

461. Plasmenylcholine 2-acylhydrolase (rxn11977), EC 3.1.1.4
   H2O + Plasmenylcholine → Carboxylic acid + H+ + 1-Alkenylglycerophosphocholine  (cytosol)

462. ferrochelatase (rxn12218)
   Fe2+ + Protoporphyrin ⇌ Heme + 2 H+  (cytosol)

463. adenine phosphoribosyltransferase (rxn12778), EC 2.4.2.7
   PPi + AICAR ⇌ PRPP + C04051  (cytosol)

464. 3-Hydroxybutyryl-CoA-hydratase (rxn13420)
   H2O + Crotonyl-CoA ⇌ 3-Hydroxybutyryl-CoA  (cytosol)

465. 3-Hydroxybutyryl-CoA-reductase (rxn13421)
   NAD + 3-Hydroxybutyryl-CoA ⇌ NADH + H+ + Acetoacetyl-CoA  (cytosol)

466. ferredoxin-NADP reductase (rxn13705), EC 1.18.1.2
   NADP + H+ + ferrodoxin (reduced form 4:2) ⇌ NADPH + ferrodoxin (oxidized form 4:2)  (cytosol)

467. NADH dehydrogenase (methylmenaquinone7 & no proton) (rxn13728), EC 1.6.99.3
   NADH + H+ + methylmenaquinone 7 → NAD + methymenaquinol 7  (cytosol)

468. proline oxidase (rxn13741), EC 1.5.1.2
   L-Proline + Ubiquinone-8 → H+ + 1-Pyrroline-5-carboxylate + Ubiquinol-8  (cytosol)

469. Peptidoglycan subunit synthesis (rxn13936)
   2 Undecaprenyl-diphospho-N-acetylmuramoyl--N-acetylglucosamine-L-ala-D-glu-meso-2-6-diaminopimeloyl-D-ala-D-ala → 2 H+ + 2 Bactoprenyl diphosphate + two linked disacharide pentapeptide murein units (uncrosslinked, middle of chain)  (cytosol)

470. [enzyme]-S-sulfanylcysteine:tRNA-uridine sulfurtransferase(ATP-hydrolysing) (rxn14132), EC 2.8.1.4
   ATP + tRNA uridine + C15812 ⇌ PPi + AMP + C15811 + tRNA containing s2U  (cytosol)

471. flavodoxin reductase (NADPH) (rxn08519), EC 1.18.1.2
   NADPH + H+ + flavodoxin (oxidized) ⇌ NADP + flavodoxin (reduced)  (cytosol)

472. ribonucleoside-triphosphate reductase (ATP) (flavodoxin) (rxn09235)
   ATP + flavodoxin (reduced) ⇌ H2O + dATP + flavodoxin (oxidized)  (cytosol)

473. ribonucleoside-triphosphate reductase (CTP) (flavodoxin) (rxn09237)
   CTP + flavodoxin (reduced) ⇌ H2O + dCTP + flavodoxin (oxidized)  (cytosol)